Selenocysteinyl-tRNA(Sec) biosynthesis in Pseudomonas frederiksbergensis

Class: Aminoacyl-tRNA biosynthesis. Proteins placed by automatic annotation (unreviewed entries).

Sub-pathway: L-seryl-tRNA(Sec) from L-serine and tRNA(Sec)
Step 1 of 1: serine--tRNA ligase (EC 6.1.1.11). Genes: serS (BLL42_02650, A0A1J0EF54), serS (BK666_06780, A0A423KAY7)
  tRNA(Ser) + L-serine + ATP = L-seryl-tRNA(Ser) + AMP + diphosphate + H(+) [RHEA:12292]
  tRNA(Sec) + L-serine + ATP = L-seryl-tRNA(Sec) + AMP + diphosphate + H(+) [RHEA:42580]

Sub-pathway: selenocysteinyl-tRNA(Sec) from L-seryl-tRNA(Sec) (bacterial route)
Step 1 of 1: L-seryl-tRNA(Sec) selenium transferase (EC 2.9.1.1). Genes: selA (BLL42_26555, A0A1J0ESE0), selA (BK666_03810, A0A423KHE7)
  L-seryl-tRNA(Sec) + selenophosphate + H(+) = L-selenocysteinyl-tRNA(Sec) + phosphate [RHEA:22728]
